Tetrahydrofolylpolyglutamate biosynthesis in Prunella fulvescens

Class: Cofactor biosynthesis. Proteins placed by automatic annotation (unreviewed entries).

Member: tetrahydrofolate synthase (EC 6.3.2.17). Genes: Fpgs (PRUFUL_R09286, A0A7L2ZPN4)
  (6S)-5,6,7,8-tetrahydrofolyl-(gamma-L-Glu)(n) + L-glutamate + ATP = (6S)-5,6,7,8-tetrahydrofolyl-(gamma-L-Glu)(n+1) + ADP + phosphate + H(+) [RHEA:10580]
